# M569_03566 targets (part 1 of 2)

Organism: Genlisea aurea
Source: PlantRegMap
Method: promoter scan with the factor's binding motif, no further support

Genes with the motif in their promoter (4443):
M569_00012, M569_00026, M569_00033, M569_00038, M569_00088, M569_00093, M569_00135, M569_00138, M569_00139, M569_00140, M569_00149, M569_00153, M569_00157, M569_00158, M569_00163, M569_00166, M569_00168, M569_00182, M569_00183, M569_00184, M569_00187, M569_00189, M569_00196, M569_00197, M569_00198,
M569_00199, M569_00201, M569_00202, M569_00203, M569_00206, M569_00280, M569_00281, M569_00282, M569_00283, M569_00284, M569_00285, M569_00286, M569_00288, M569_00292, M569_00294, M569_00295, M569_00296, M569_00297, M569_00299, M569_00303, M569_00309, M569_00313, M569_00316, M569_00317, M569_00318,
M569_00320, M569_00324, M569_00325, M569_00327, M569_00328, M569_00329, M569_00333, M569_00334, M569_00346, M569_00347, M569_00353, M569_00354, M569_00363, M569_00367, M569_00371, M569_00372, M569_00373, M569_00374, M569_00375, M569_00395, M569_00397, M569_00398, M569_00415, M569_00418, M569_00419,
M569_00421, M569_00426, M569_00427, M569_00430, M569_00435, M569_00445, M569_00455, M569_00460, M569_00464, M569_00469, M569_00475, M569_00478, M569_00497, M569_00506, M569_00507, M569_00510, M569_00511, M569_00516, M569_00519, M569_00520, M569_00525, M569_00528, M569_00529, M569_00537, M569_00545,
M569_00546, M569_00551, M569_00553, M569_00555, M569_00560, M569_00564, M569_00574, M569_00575, M569_00577, M569_00580, M569_00581, M569_00582, M569_00583, M569_00591, M569_00593, M569_00595, M569_00596, M569_00603, M569_00604, M569_00609, M569_00610, M569_00630, M569_00637, M569_00641, M569_00654,
M569_00656, M569_00658, M569_00660, M569_00662, M569_00666, M569_00667, M569_00669, M569_00670, M569_00682, M569_00685, M569_00687, M569_00691, M569_00694, M569_00697, M569_00701, M569_00705, M569_00714, M569_00715, M569_00718, M569_00721, M569_00722, M569_00723, M569_00724, M569_00736, M569_00754,
M569_00756, M569_00757, M569_00763, M569_00766, M569_00769, M569_00775, M569_00779, M569_00780, M569_00783, M569_00793, M569_00798, M569_00800, M569_00804, M569_00807, M569_00810, M569_00815, M569_00816, M569_00818, M569_00819, M569_00833, M569_00836, M569_00839, M569_00843, M569_00855, M569_00859,
M569_00864, M569_00870, M569_00880, M569_00887, M569_00888, M569_00889, M569_00892, M569_00898, M569_00902, M569_00906, M569_00908, M569_00909, M569_00916, M569_00919, M569_00921, M569_00923, M569_00925, M569_00931, M569_00937, M569_00946, M569_00949, M569_00952, M569_00957, M569_00958, M569_00960,
M569_00963, M569_00966, M569_00973, M569_00978, M569_00980, M569_00982, M569_00986, M569_00987, M569_00988, M569_00990, M569_00991, M569_00994, M569_00996, M569_00997, M569_00998, M569_01000, M569_01003, M569_01004, M569_01009, M569_01016, M569_01021, M569_01022, M569_01023, M569_01028, M569_01030,
M569_01034, M569_01046, M569_01052, M569_01056, M569_01059, M569_01061, M569_01063, M569_01066, M569_01067, M569_01070, M569_01076, M569_01077, M569_01082, M569_01085, M569_01090, M569_01094, M569_01096, M569_01103, M569_01113, M569_01115, M569_01119, M569_01120, M569_01122, M569_01126, M569_01133,
M569_01140, M569_01141, M569_01158, M569_01164, M569_01165, M569_01167, M569_01169, M569_01174, M569_01175, M569_01195, M569_01203, M569_01204, M569_01208, M569_01214, M569_01225, M569_01241, M569_01246, M569_01284, M569_01292, M569_01293, M569_01294, M569_01295, M569_01298, M569_01302, M569_01306,
M569_01310, M569_01311, M569_01330, M569_01336, M569_01337, M569_01340, M569_01342, M569_01343, M569_01345, M569_01351, M569_01357, M569_01359, M569_01360, M569_01365, M569_01366, M569_01368, M569_01371, M569_01373, M569_01379, M569_01383, M569_01388, M569_01390, M569_01398, M569_01400, M569_01440,
M569_01441, M569_01442, M569_01448, M569_01450, M569_01451, M569_01453, M569_01459, M569_01461, M569_01462, M569_01463, M569_01472, M569_01482, M569_01485, M569_01487, M569_01491, M569_01494, M569_01495, M569_01496, M569_01498, M569_01499, M569_01502, M569_01506, M569_01507, M569_01512, M569_01514,
M569_01516, M569_01518, M569_01522, M569_01524, M569_01526, M569_01531, M569_01532, M569_01534, M569_01538, M569_01543, M569_01544, M569_01546, M569_01548, M569_01549, M569_01551, M569_01552, M569_01557, M569_01558, M569_01564, M569_01573, M569_01577, M569_01598, M569_01608, M569_01609, M569_01617,
M569_01619, M569_01620, M569_01637, M569_01641, M569_01647, M569_01651, M569_01652, M569_01656, M569_01657, M569_01664, M569_01667, M569_01671, M569_01673, M569_01676, M569_01679, M569_01683, M569_01684, M569_01687, M569_01690, M569_01693, M569_01699, M569_01700, M569_01702, M569_01703, M569_01704,
M569_01705, M569_01710, M569_01712, M569_01717, M569_01720, M569_01721, M569_01724, M569_01725, M569_01726, M569_01731, M569_01735, M569_01739, M569_01741, M569_01750, M569_01752, M569_01754, M569_01760, M569_01770, M569_01771, M569_01773, M569_01775, M569_01776, M569_01779, M569_01785, M569_01787,
M569_01788, M569_01792, M569_01796, M569_01797, M569_01801, M569_01809, M569_01810, M569_01811, M569_01817, M569_01818, M569_01820, M569_01824, M569_01827, M569_01830, M569_01831, M569_01836, M569_01842, M569_01848, M569_01849, M569_01859, M569_01865, M569_01873, M569_01876, M569_01880, M569_01881,
M569_01884, M569_01885, M569_01886, M569_01891, M569_01898, M569_01899, M569_01902, M569_01905, M569_01906, M569_01911, M569_01920, M569_01921, M569_01924, M569_01928, M569_01938, M569_01940, M569_01946, M569_01953, M569_01954, M569_01955, M569_01957, M569_01965, M569_01971, M569_01973, M569_01976,
M569_01977, M569_01980, M569_01985, M569_01994, M569_01996, M569_02002, M569_02013, M569_02016, M569_02017, M569_02020, M569_02034, M569_02041, M569_02043, M569_02044, M569_02050, M569_02051, M569_02053, M569_02054, M569_02056, M569_02057, M569_02058, M569_02060, M569_02065, M569_02068, M569_02069,
M569_02073, M569_02076, M569_02081, M569_02082, M569_02086, M569_02090, M569_02097, M569_02107, M569_02108, M569_02116, M569_02117, M569_02120, M569_02127, M569_02129, M569_02130, M569_02132, M569_02133, M569_02136, M569_02138, M569_02139, M569_02140, M569_02141, M569_02149, M569_02150, M569_02154,
M569_02157, M569_02163, M569_02171, M569_02175, M569_02179, M569_02183, M569_02185, M569_02188, M569_02189, M569_02190, M569_02199, M569_02200, M569_02201, M569_02207, M569_02211, M569_02214, M569_02219, M569_02223, M569_02225, M569_02226, M569_02228, M569_02233, M569_02235, M569_02236, M569_02237,
M569_02240, M569_02256, M569_02260, M569_02265, M569_02268, M569_02273, M569_02274, M569_02275, M569_02283, M569_02297, M569_02299, M569_02300, M569_02301, M569_02302, M569_02307, M569_02317, M569_02326, M569_02329, M569_02330, M569_02331, M569_02332, M569_02333, M569_02335, M569_02337, M569_02342,
M569_02343, M569_02344, M569_02352, M569_02357, M569_02361, M569_02368, M569_02372, M569_02376, M569_02381, M569_02382, M569_02386, M569_02387, M569_02405, M569_02406, M569_02407, M569_02409, M569_02410, M569_02424, M569_02429, M569_02431, M569_02433, M569_02438, M569_02439, M569_02441, M569_02443,
M569_02444, M569_02446, M569_02448, M569_02450, M569_02451, M569_02452, M569_02455, M569_02457, M569_02462, M569_02471, M569_02477, M569_02479, M569_02483, M569_02487, M569_02489, M569_02490, M569_02491, M569_02495, M569_02496, M569_02498, M569_02505, M569_02513, M569_02514, M569_02515, M569_02518,
M569_02519, M569_02520, M569_02521, M569_02522, M569_02523, M569_02527, M569_02528, M569_02529, M569_02531, M569_02536, M569_02547, M569_02549, M569_02556, M569_02560, M569_02561, M569_02566, M569_02571, M569_02579, M569_02582, M569_02590, M569_02595, M569_02596, M569_02597, M569_02598, M569_02599,
M569_02602, M569_02604, M569_02607, M569_02611, M569_02616, M569_02618, M569_02620, M569_02627, M569_02633, M569_02634, M569_02643, M569_02645, M569_02647, M569_02648, M569_02650, M569_02654, M569_02655, M569_02657, M569_02663, M569_02668, M569_02673, M569_02682, M569_02690, M569_02694, M569_02700,
M569_02702, M569_02708, M569_02715, M569_02719, M569_02721, M569_02726, M569_02730, M569_02731, M569_02740, M569_02743, M569_02744, M569_02747, M569_02754, M569_02756, M569_02762, M569_02764, M569_02770, M569_02771, M569_02772, M569_02781, M569_02785, M569_02787, M569_02789, M569_02790, M569_02805,
M569_02807, M569_02808, M569_02809, M569_02810, M569_02812, M569_02813, M569_02815, M569_02816, M569_02817, M569_02828, M569_02834, M569_02845, M569_02846, M569_02848, M569_02849, M569_02852, M569_02861, M569_02869, M569_02872, M569_02874, M569_02875, M569_02876, M569_02878, M569_02882, M569_02884,
M569_02888, M569_02889, M569_02890, M569_02894, M569_02895, M569_02896, M569_02898, M569_02903, M569_02910, M569_02911, M569_02916, M569_02920, M569_02922, M569_02923, M569_02924, M569_02926, M569_02929, M569_02931, M569_02938, M569_02947, M569_02950, M569_02955, M569_02958, M569_02961, M569_02963,
M569_02965, M569_02969, M569_02971, M569_02974, M569_02977, M569_02993, M569_02994, M569_02995, M569_02998, M569_02999, M569_03001, M569_03009, M569_03016, M569_03020, M569_03024, M569_03029, M569_03034, M569_03036, M569_03037, M569_03038, M569_03039, M569_03048, M569_03054, M569_03055, M569_03058,
M569_03059, M569_03061, M569_03062, M569_03063, M569_03066, M569_03067, M569_03073, M569_03077, M569_03088, M569_03091, M569_03093, M569_03098, M569_03100, M569_03103, M569_03105, M569_03106, M569_03107, M569_03121, M569_03131, M569_03136, M569_03137, M569_03140, M569_03146, M569_03150, M569_03161,
M569_03162, M569_03164, M569_03165, M569_03166, M569_03171, M569_03172, M569_03182, M569_03189, M569_03192, M569_03193, M569_03197, M569_03198, M569_03203, M569_03204, M569_03206, M569_03210, M569_03215, M569_03219, M569_03220, M569_03223, M569_03224, M569_03225, M569_03227, M569_03253, M569_03254,
M569_03256, M569_03264, M569_03265, M569_03266, M569_03271, M569_03279, M569_03287, M569_03296, M569_03298, M569_03300, M569_03302, M569_03304, M569_03305, M569_03307, M569_03308, M569_03310, M569_03315, M569_03319, M569_03322, M569_03336, M569_03340, M569_03342, M569_03345, M569_03346, M569_03347,
M569_03348, M569_03350, M569_03355, M569_03356, M569_03357, M569_03358, M569_03367, M569_03368, M569_03369, M569_03370, M569_03372, M569_03382, M569_03386, M569_03387, M569_03391, M569_03393, M569_03399, M569_03401, M569_03403, M569_03404, M569_03408, M569_03410, M569_03411, M569_03412, M569_03417,
M569_03419, M569_03424, M569_03427, M569_03428, M569_03429, M569_03437, M569_03442, M569_03447, M569_03453, M569_03459, M569_03460, M569_03463, M569_03468, M569_03471, M569_03473, M569_03477, M569_03478, M569_03480, M569_03482, M569_03488, M569_03493, M569_03500, M569_03503, M569_03507, M569_03508,
M569_03509, M569_03515, M569_03518, M569_03521, M569_03524, M569_03526, M569_03534, M569_03537, M569_03538, M569_03540, M569_03551, M569_03552, M569_03553, M569_03554, M569_03555, M569_03557, M569_03560, M569_03565, M569_03566, M569_03584, M569_03589, M569_03590, M569_03595, M569_03596, M569_03614,
M569_03619, M569_03624, M569_03630, M569_03632, M569_03635, M569_03637, M569_03640, M569_03641, M569_03649, M569_03650, M569_03651, M569_03652, M569_03656, M569_03666, M569_03668, M569_03670, M569_03674, M569_03675, M569_03676, M569_03677, M569_03681, M569_03683, M569_03689, M569_03695, M569_03696,
M569_03697, M569_03700, M569_03704, M569_03706, M569_03714, M569_03717, M569_03719, M569_03724, M569_03727, M569_03731, M569_03732, M569_03738, M569_03740, M569_03741, M569_03742, M569_03749, M569_03753, M569_03755, M569_03756, M569_03757, M569_03759, M569_03761, M569_03762, M569_03768, M569_03774,
M569_03776, M569_03777, M569_03780, M569_03784, M569_03786, M569_03793, M569_03795, M569_03796, M569_03799, M569_03804, M569_03807, M569_03812, M569_03813, M569_03814, M569_03824, M569_03825, M569_03827, M569_03830, M569_03833, M569_03834, M569_03837, M569_03839, M569_03840, M569_03848, M569_03856,
M569_03859, M569_03860, M569_03861, M569_03867, M569_03870, M569_03871, M569_03872, M569_03875, M569_03885, M569_03886, M569_03887, M569_03888, M569_03893, M569_03894, M569_03897, M569_03906, M569_03907, M569_03912, M569_03915, M569_03920, M569_03921, M569_03922, M569_03923, M569_03941, M569_03948,
M569_03949, M569_03962, M569_03963, M569_03967, M569_03970, M569_03972, M569_03976, M569_03978, M569_03980, M569_03985, M569_03987, M569_03990, M569_03991, M569_03994, M569_03995, M569_03996, M569_03998, M569_04005, M569_04009, M569_04010, M569_04014, M569_04023, M569_04024, M569_04028, M569_04029,
M569_04032, M569_04033, M569_04057, M569_04058, M569_04060, M569_04063, M569_04064, M569_04073, M569_04075, M569_04076, M569_04078, M569_04080, M569_04086, M569_04094, M569_04095, M569_04099, M569_04100, M569_04101, M569_04109, M569_04111, M569_04112, M569_04119, M569_04122, M569_04123, M569_04124,
M569_04139, M569_04142, M569_04144, M569_04147, M569_04149, M569_04156, M569_04162, M569_04166, M569_04168, M569_04170, M569_04175, M569_04177, M569_04178, M569_04179, M569_04183, M569_04194, M569_04195, M569_04196, M569_04201, M569_04202, M569_04204, M569_04205, M569_04207, M569_04208, M569_04210,
M569_04217, M569_04218, M569_04222, M569_04227, M569_04229, M569_04231, M569_04238, M569_04242, M569_04243, M569_04244, M569_04248, M569_04251, M569_04252, M569_04253, M569_04258, M569_04259, M569_04260, M569_04262, M569_04273, M569_04274, M569_04275, M569_04276, M569_04277, M569_04285, M569_04294,
M569_04295, M569_04297, M569_04299, M569_04305, M569_04309, M569_04310, M569_04323, M569_04329, M569_04332, M569_04348, M569_04351, M569_04352, M569_04353, M569_04359, M569_04362, M569_04363, M569_04364, M569_04372, M569_04376, M569_04377, M569_04378, M569_04381, M569_04383, M569_04387, M569_04406,
M569_04418, M569_04420, M569_04423, M569_04426, M569_04433, M569_04437, M569_04446, M569_04447, M569_04449, M569_04453, M569_04455, M569_04456, M569_04461, M569_04463, M569_04464, M569_04465, M569_04473, M569_04474, M569_04475, M569_04485, M569_04489, M569_04492, M569_04494, M569_04497, M569_04499,
M569_04500, M569_04501, M569_04502, M569_04506, M569_04513, M569_04515, M569_04523, M569_04525, M569_04530, M569_04533, M569_04537, M569_04540, M569_04541, M569_04543, M569_04544, M569_04547, M569_04549, M569_04558, M569_04564, M569_04567, M569_04568, M569_04570, M569_04571, M569_04581, M569_04587,
M569_04588, M569_04589, M569_04591, M569_04595, M569_04596, M569_04597, M569_04598, M569_04599, M569_04602, M569_04604, M569_04609, M569_04617, M569_04620, M569_04624, M569_04625, M569_04632, M569_04635, M569_04636, M569_04638, M569_04642, M569_04649, M569_04658, M569_04660, M569_04665, M569_04673,
M569_04678, M569_04681, M569_04682, M569_04686, M569_04691, M569_04692, M569_04693, M569_04695, M569_04698, M569_04701, M569_04702, M569_04703, M569_04715, M569_04727, M569_04729, M569_04732, M569_04748, M569_04752, M569_04754, M569_04755, M569_04770, M569_04773, M569_04774, M569_04785, M569_04786,
M569_04788, M569_04789, M569_04792, M569_04794, M569_04808, M569_04809, M569_04810, M569_04813, M569_04814, M569_04815, M569_04817, M569_04826, M569_04827, M569_04829, M569_04832, M569_04833, M569_04834, M569_04840, M569_04841, M569_04842, M569_04843, M569_04844, M569_04849, M569_04854, M569_04855,
M569_04856, M569_04860, M569_04863, M569_04874, M569_04877, M569_04882, M569_04887, M569_04899, M569_04904, M569_04906, M569_04908, M569_04909, M569_04912, M569_04918, M569_04920, M569_04925, M569_04938, M569_04948, M569_04951, M569_04955, M569_04973, M569_04975, M569_04976, M569_04986, M569_04988,
M569_04995, M569_05000, M569_05011, M569_05015, M569_05018, M569_05019, M569_05020, M569_05027, M569_05037, M569_05045, M569_05048, M569_05053, M569_05057, M569_05058, M569_05064, M569_05072, M569_05075, M569_05078, M569_05080, M569_05082, M569_05084, M569_05085, M569_05096, M569_05104, M569_05107,
M569_05114, M569_05124, M569_05128, M569_05131, M569_05132, M569_05133, M569_05134, M569_05145, M569_05149, M569_05151, M569_05154, M569_05189, M569_05193, M569_05207, M569_05208, M569_05210, M569_05215, M569_05225, M569_05226, M569_05228, M569_05231, M569_05233, M569_05235, M569_05237, M569_05242,
M569_05249, M569_05253, M569_05254, M569_05260, M569_05265, M569_05266, M569_05267, M569_05269, M569_05271, M569_05273, M569_05275, M569_05278, M569_05281, M569_05283, M569_05286, M569_05288, M569_05293, M569_05298, M569_05304, M569_05306, M569_05309, M569_05311, M569_05314, M569_05316, M569_05318,
M569_05319, M569_05328, M569_05332, M569_05336, M569_05340, M569_05346, M569_05351, M569_05352, M569_05362, M569_05367, M569_05368, M569_05371, M569_05372, M569_05377, M569_05384, M569_05387, M569_05389, M569_05392, M569_05395, M569_05399, M569_05402, M569_05406, M569_05410, M569_05411, M569_05412,
M569_05416, M569_05419, M569_05423, M569_05428, M569_05430, M569_05435, M569_05436, M569_05437, M569_05442, M569_05449, M569_05450, M569_05451, M569_05452, M569_05455, M569_05456, M569_05472, M569_05475, M569_05476, M569_05481, M569_05482, M569_05483, M569_05485, M569_05494, M569_05498, M569_05505,
M569_05506, M569_05508, M569_05509, M569_05513, M569_05516, M569_05520, M569_05521, M569_05525, M569_05526, M569_05528, M569_05529, M569_05532, M569_05537, M569_05542, M569_05550, M569_05554, M569_05558, M569_05559, M569_05564, M569_05568, M569_05577, M569_05583, M569_05584, M569_05585, M569_05589,
M569_05593, M569_05598, M569_05606, M569_05608, M569_05609, M569_05610, M569_05612, M569_05617, M569_05621, M569_05622, M569_05624, M569_05626, M569_05631, M569_05635, M569_05637, M569_05638, M569_05640, M569_05645, M569_05649, M569_05652, M569_05653, M569_05654, M569_05656, M569_05664, M569_05669,
M569_05675, M569_05678, M569_05679, M569_05680, M569_05682, M569_05683, M569_05685, M569_05688, M569_05691, M569_05692, M569_05693, M569_05695, M569_05696, M569_05697, M569_05700, M569_05701, M569_05704, M569_05705, M569_05707, M569_05710, M569_05712, M569_05713, M569_05714, M569_05718, M569_05722,
M569_05733, M569_05737, M569_05740, M569_05742, M569_05743, M569_05752, M569_05755, M569_05758, M569_05761, M569_05764, M569_05766, M569_05770, M569_05774, M569_05782, M569_05783, M569_05784, M569_05785, M569_05791, M569_05794, M569_05798, M569_05800, M569_05802, M569_05806, M569_05813, M569_05824,
M569_05826, M569_05829, M569_05831, M569_05835, M569_05847, M569_05850, M569_05852, M569_05856, M569_05860, M569_05862, M569_05863, M569_05864, M569_05868, M569_05884, M569_05888, M569_05889, M569_05900, M569_05902, M569_05905, M569_05906, M569_05912, M569_05915, M569_05916, M569_05919, M569_05921,
M569_05939, M569_05941, M569_05943, M569_05948, M569_05951, M569_05952, M569_05965, M569_05966, M569_05968, M569_05971, M569_05972, M569_05974, M569_05976, M569_05977, M569_05985, M569_05995, M569_06000, M569_06007, M569_06010, M569_06016, M569_06019, M569_06021, M569_06023, M569_06024, M569_06025,
M569_06026, M569_06028, M569_06032, M569_06040, M569_06047, M569_06048, M569_06052, M569_06053, M569_06057, M569_06058, M569_06060, M569_06061, M569_06064, M569_06073, M569_06076, M569_06090, M569_06093, M569_06101, M569_06103, M569_06104, M569_06107, M569_06139, M569_06140, M569_06152, M569_06162,
M569_06163, M569_06166, M569_06168, M569_06172, M569_06173, M569_06177, M569_06179, M569_06181, M569_06182, M569_06194, M569_06196, M569_06199, M569_06200, M569_06201, M569_06202, M569_06211, M569_06218, M569_06220, M569_06227, M569_06229, M569_06231, M569_06233, M569_06237, M569_06240, M569_06248,
M569_06251, M569_06253, M569_06267, M569_06271, M569_06272, M569_06274, M569_06276, M569_06282, M569_06283, M569_06292, M569_06296, M569_06325, M569_06326, M569_06333, M569_06335, M569_06343, M569_06351, M569_06352, M569_06355, M569_06360, M569_06364, M569_06366, M569_06376, M569_06385, M569_06388,
M569_06390, M569_06391, M569_06396, M569_06402, M569_06403, M569_06404, M569_06407, M569_06409, M569_06418, M569_06428, M569_06433, M569_06434, M569_06437, M569_06440, M569_06441, M569_06443, M569_06445, M569_06447, M569_06448, M569_06451, M569_06455, M569_06463, M569_06469, M569_06470, M569_06476,
M569_06483, M569_06485, M569_06486, M569_06499, M569_06505, M569_06507, M569_06510, M569_06512, M569_06514, M569_06515, M569_06518, M569_06519, M569_06523, M569_06530, M569_06532, M569_06539, M569_06550, M569_06552, M569_06553, M569_06555, M569_06556, M569_06558, M569_06562, M569_06564, M569_06567,
M569_06569, M569_06575, M569_06587, M569_06593, M569_06601, M569_06611, M569_06614, M569_06623, M569_06635, M569_06640, M569_06643, M569_06652, M569_06653, M569_06660, M569_06669, M569_06670, M569_06672, M569_06679, M569_06680, M569_06682, M569_06689, M569_06691, M569_06693, M569_06695, M569_06698,
M569_06710, M569_06722, M569_06737, M569_06740, M569_06742, M569_06747, M569_06748, M569_06753, M569_06759, M569_06762, M569_06763, M569_06771, M569_06774, M569_06777, M569_06780, M569_06789, M569_06790, M569_06792, M569_06793, M569_06794, M569_06795, M569_06796, M569_06797, M569_06798, M569_06804,
M569_06806, M569_06811, M569_06812, M569_06819, M569_06822, M569_06823, M569_06824, M569_06825, M569_06826, M569_06838, M569_06844, M569_06852, M569_06861, M569_06867, M569_06869, M569_06873, M569_06874, M569_06875, M569_06879, M569_06884, M569_06886, M569_06888, M569_06889, M569_06890, M569_06898,
M569_06905, M569_06907, M569_06922, M569_06935, M569_06936, M569_06938, M569_06939, M569_06940, M569_06941, M569_06942, M569_06948, M569_06957, M569_06958, M569_06962, M569_06975, M569_06976, M569_06983, M569_06985, M569_06991, M569_06997, M569_07012, M569_07013, M569_07015, M569_07022, M569_07023,
M569_07026, M569_07028, M569_07031, M569_07035, M569_07042, M569_07044, M569_07046, M569_07047, M569_07052, M569_07053, M569_07056, M569_07065, M569_07068, M569_07078, M569_07082, M569_07085, M569_07088, M569_07089, M569_07104, M569_07114, M569_07117, M569_07118, M569_07119, M569_07122, M569_07126,
M569_07133, M569_07137, M569_07144, M569_07147, M569_07148, M569_07154, M569_07165, M569_07172, M569_07184, M569_07188, M569_07192, M569_07197, M569_07200, M569_07203, M569_07213, M569_07218, M569_07220, M569_07221, M569_07225, M569_07228, M569_07229, M569_07232, M569_07233, M569_07240, M569_07243,
M569_07244, M569_07255, M569_07256, M569_07257, M569_07261, M569_07262, M569_07263, M569_07264, M569_07266, M569_07277, M569_07279, M569_07286, M569_07290, M569_07291, M569_07301, M569_07302, M569_07305, M569_07310, M569_07317, M569_07318, M569_07320, M569_07330, M569_07332, M569_07333, M569_07334,
M569_07335, M569_07336, M569_07337, M569_07342, M569_07343, M569_07351, M569_07352, M569_07353, M569_07360, M569_07362, M569_07366, M569_07367, M569_07368, M569_07369, M569_07371, M569_07372, M569_07373, M569_07378, M569_07381, M569_07390, M569_07391, M569_07393, M569_07410, M569_07414, M569_07423,
M569_07429, M569_07442, M569_07445, M569_07446, M569_07449, M569_07456, M569_07457, M569_07461, M569_07464, M569_07471, M569_07473, M569_07482, M569_07488, M569_07493, M569_07494, M569_07497, M569_07498, M569_07500, M569_07504, M569_07508, M569_07517, M569_07518, M569_07521, M569_07525, M569_07526,
M569_07527, M569_07529, M569_07532, M569_07536, M569_07539, M569_07540, M569_07541, M569_07544, M569_07545, M569_07549, M569_07550, M569_07552, M569_07557, M569_07562, M569_07566, M569_07571, M569_07576, M569_07577, M569_07587, M569_07590, M569_07591, M569_07593, M569_07604, M569_07608, M569_07609,
M569_07614, M569_07626, M569_07631, M569_07632, M569_07633, M569_07635, M569_07639, M569_07640, M569_07650, M569_07659, M569_07668, M569_07672, M569_07679, M569_07682, M569_07684, M569_07686, M569_07690, M569_07691, M569_07692, M569_07694, M569_07698, M569_07701, M569_07703, M569_07709, M569_07711,
M569_07715, M569_07716, M569_07717, M569_07718, M569_07728, M569_07737, M569_07739, M569_07744, M569_07749, M569_07751, M569_07754, M569_07757, M569_07760, M569_07767, M569_07771, M569_07773, M569_07783, M569_07784, M569_07786, M569_07787, M569_07791, M569_07795, M569_07800, M569_07811, M569_07823,
M569_07826, M569_07828, M569_07833, M569_07835, M569_07838, M569_07849, M569_07853, M569_07860, M569_07866, M569_07872, M569_07876, M569_07881, M569_07882, M569_07886, M569_07887, M569_07890, M569_07891, M569_07896, M569_07898, M569_07907, M569_07910, M569_07911, M569_07917, M569_07919, M569_07922,
M569_07923, M569_07931, M569_07945, M569_07946, M569_07947, M569_07948, M569_07949, M569_07952, M569_07954, M569_07966, M569_07974, M569_07978, M569_07979, M569_07980, M569_07982, M569_07992, M569_08004, M569_08009, M569_08014, M569_08015, M569_08016, M569_08018, M569_08024, M569_08025, M569_08027,
M569_08028, M569_08030, M569_08034, M569_08039, M569_08040, M569_08045, M569_08046, M569_08052, M569_08053, M569_08055, M569_08058, M569_08062, M569_08064, M569_08070, M569_08071, M569_08073, M569_08075, M569_08076, M569_08078, M569_08082, M569_08086, M569_08091, M569_08093, M569_08094, M569_08095,
M569_08096, M569_08098, M569_08101, M569_08119, M569_08122, M569_08128, M569_08131, M569_08135, M569_08137, M569_08138, M569_08139, M569_08140, M569_08141, M569_08145, M569_08147, M569_08148, M569_08152, M569_08157, M569_08159, M569_08160, M569_08163, M569_08165, M569_08167, M569_08168, M569_08169,
M569_08179, M569_08182, M569_08184, M569_08190, M569_08191, M569_08193, M569_08195, M569_08199, M569_08200, M569_08203, M569_08205, M569_08208, M569_08209, M569_08213, M569_08216, M569_08222, M569_08228, M569_08236, M569_08238, M569_08239, M569_08240, M569_08241, M569_08246, M569_08247, M569_08248,
M569_08250, M569_08252, M569_08254, M569_08258, M569_08265, M569_08266, M569_08270, M569_08277, M569_08282, M569_08283, M569_08294, M569_08303, M569_08306, M569_08307, M569_08311, M569_08313, M569_08325, M569_08326, M569_08344, M569_08346, M569_08349, M569_08359, M569_08365, M569_08372, M569_08379,
M569_08380, M569_08383, M569_08389, M569_08391, M569_08394, M569_08397, M569_08403, M569_08408, M569_08412, M569_08417, M569_08423, M569_08427, M569_08429, M569_08431, M569_08432, M569_08434, M569_08435, M569_08446, M569_08452, M569_08453, M569_08458, M569_08463, M569_08467, M569_08472, M569_08474,
M569_08476, M569_08479, M569_08480, M569_08482, M569_08484, M569_08490, M569_08494, M569_08495, M569_08496, M569_08503, M569_08506, M569_08509, M569_08510, M569_08511, M569_08513, M569_08514, M569_08517, M569_08521, M569_08523, M569_08527, M569_08537, M569_08540, M569_08546, M569_08550, M569_08551,
M569_08555, M569_08559, M569_08560, M569_08562, M569_08566, M569_08572, M569_08574, M569_08575, M569_08588, M569_08593, M569_08594, M569_08595, M569_08596, M569_08597, M569_08602, M569_08604, M569_08605, M569_08606, M569_08611, M569_08615, M569_08616, M569_08618, M569_08623, M569_08626, M569_08628,
M569_08638, M569_08639, M569_08640, M569_08641, M569_08648, M569_08650, M569_08657, M569_08659, M569_08660, M569_08665, M569_08668, M569_08672, M569_08680, M569_08684, M569_08685, M569_08688, M569_08689, M569_08691, M569_08692, M569_08697, M569_08715, M569_08723, M569_08726, M569_08729, M569_08731
